EMBL GEMs Deinococcus apachensis DSM 19763: Folate Metabolism
Organism: Deinococcus apachensis DSM 19763
13 reactions and 11 genes.
The model file names no subsystems; reactions are grouped by the subsystem or pathway that their identifiers have in BiGG, VMH, KEGG or MetaCyc, so a group may be only a fragment of its pathway.

reaction | equation | compartment | EC | gene rule | PMID
Glycolaldehyde dehydrogenase | Glycolaldehyde + H2O + NAD+ -> Glycolate + 2 H+ + NADH | cytosol | 1.2.1.21 | WP_019587418.1 | -
2-amino-4-hydroxy-6-hydroxymethyldihydropteridine diphosphokinase | ATP + 2 Amino 4 hydroxy 6 hydroxymethyl 7 8 dihydropteridine -> AMP + H+ + 2 Amino 4 hydroxy 6 hydroxymethyl 7 8 dihydropteridine diphosphate | cytosol | - | - | -
Dihydropteroate synthase | 4-Aminobenzoate + 2 Amino 4 hydroxy 6 hydroxymethyl 7 8 dihydropteridine diphosphate -> Dihydropteroate + Diphosphate | cytosol | 2.5.1.15 | WP_019588003.1 | -
Aminomethyltransferase | 5-Formyltetrahydrofolate + H+ -> H2O + 5,10-Methenyltetrahydrofolate | cytosol | 2.1.2.10 | WP_019586325.1 or WP_019586327.1 | -
Methenyltetrahydrofolate cyclohydrolase | H2O + 5,10-Methenyltetrahydrofolate <-> 10-Formyltetrahydrofolate + H+ | cytosol | 3.5.4.9 | WP_019584749.1 or WP_019584982.1 | -
Formyltetrahydrofolate deformylase | 10-Formyltetrahydrofolate + H2O -> Formate + H+ + 5,6,7,8-Tetrahydrofolate | cytosol | 3.5.1.10 | WP_019587069.1 | -
Formate-tetrahydrofolate ligase | ATP + Formate + 5,6,7,8-Tetrahydrofolate -> 10-Formyltetrahydrofolate + ADP + Phosphate | cytosol | 6.3.4.3 | WP_019584749.1 | -
Glycine Cleavage System | Glycine + NAD+ + 5,6,7,8-Tetrahydrofolate -> CO2 + 5,10-Methylenetetrahydrofolate + NADH + Ammonium | cytosol | 2.1.2.10 | WP_019586327.1 and WP_019586328.1 and WP_019586329.1 and WP_026332388.1 | -
Methylenetetrahydrofolate dehydrogenase (NADP) | 5,10-Methylenetetrahydrofolate + NADP+ <-> 5,10-Methenyltetrahydrofolate + NADPH | cytosol | 1.5.1.5 | WP_019584749.1 or WP_019584982.1 | -
Tetrahydrofolate aminomethyltransferase | H2O + 5,10-Methenyltetrahydrofolate -> 5-Formyltetrahydrofolate + H+ | cytosol | 2.1.2.10 | - | -
5 formethyltetrahydrofolate cyclo ligase | 5-Formyltetrahydrofolate + ATP -> ADP + 5,10-Methenyltetrahydrofolate + Phosphate | cytosol | 6.3.3.2 | WP_019586325.1 | -
Methylenetetrahydrofolate dehydrogenase  NAD | 5,10-Methylenetetrahydrofolate + NAD+ -> 5,10-Methenyltetrahydrofolate + NADH | cytosol | 1.5.1.15 | WP_019584749.1 | -
5,10-methylenetetrahydrofolate reductase (NADH) | 2 H+ + 5,10-Methylenetetrahydrofolate + NADH -> 5-Methyltetrahydrofolate + NAD+ | cytosol | 1.5.1.20 | WP_019588327.1 | -